# Citrate cycle (TCA cycle) - Geobacillus icigianus
KEGG pathway gic00020
Organism: Geobacillus icigianus (Prokaryotes > Bacteria > Bacilli > Geobacillus)
Projected from a reference pathway through KEGG orthologs, so not all of it need apply to this organism.
Only part of this genome's gene assignments is listed here.
Class: Metabolism > Carbohydrate metabolism

The citrate cycle (TCA cycle, Krebs cycle) is an important aerobic pathway for the final steps of the oxidation of carbohydrates and fatty acids. The cycle starts with acetyl-CoA, the activated form of acetate, derived from glycolysis and pyruvate oxidation for carbohydrates and from beta oxidation of fatty acids. The two-carbon acetyl group in acetyl-CoA is transferred to the four-carbon compound of oxaloacetate to form the six-carbon compound of citrate. In a series of reactions two carbons in citrate are oxidized to CO2 and the reaction pathway supplies NADH for use in the oxidative phosphorylation and other metabolic processes. The pathway also supplies important precursor metabolites including 2-oxoglutarate. At the end of the cycle the remaining four-carbon part is transformed back to oxaloacetate. According to the genome sequence data, many organisms seem to lack genes for the full cycle, but contain genes for specific segments.

## Citrate cycle, second carbon oxidation, 2-oxoglutarate => oxaloacetate (module M00011, complete in this genome)
(1) 2-Oxoglutarate + Enzyme N6-(lipoyl)lysine => [Dihydrolipoyllysine-residue succinyltransferase] S-succinyldihydrolipoyllysine. Reaction R00621 then R03316 or R01700.
(2) [Dihydrolipoyllysine-residue succinyltransferase] S-succinyldihydrolipoyllysine <=> Succinyl-CoA + Enzyme N6-(dihydrolipoyl)lysine. Succinyl-CoA + Enzyme N6-(dihydrolipoyl)lysine <=> CoA + [Dihydrolipoyllysine-residue succinyltransferase] S-succinyldihydrolipoyllysine (R02570, EC 2.3.1.61). Catalysed by 2-oxoglutarate dehydrogenase E2 component (dihydrolipoamide succinyltransferase): odhB (ACPVTF_05810).
(3) Enzyme N6-(dihydrolipoyl)lysine <=> Enzyme N6-(lipoyl)lysine. Enzyme N6-(dihydrolipoyl)lysine + NAD+ <=> Enzyme N6-(lipoyl)lysine + NADH + H+ (R07618, EC 1.8.1.4). Catalysed by dihydrolipoyl dehydrogenase: lpdA (ACPVTF_06040), lpdA (ACPVTF_12170).
(4) Succinyl-CoA <=> Succinate. ATP + Succinate + CoA <=> ADP + Orthophosphate + Succinyl-CoA (R00405, EC 6.2.1.5). Catalysed by succinyl-CoA synthetase alpha subunit: sucD (ACPVTF_06815); succinyl-CoA synthetase beta subunit: sucC (ACPVTF_06810).
(5) Succinate <=> Fumarate. Quinone + Succinate <=> Hydroquinone + Fumarate (R02164, EC 1.3.5.1). Catalysed by succinate dehydrogenase flavoprotein subunit: sdhA (ACPVTF_13685); succinate dehydrogenase iron-sulfur subunit: sdhB (ACPVTF_13680).
(6) Fumarate <=> (S)-Malate. (S)-Malate <=> Fumarate + H2O (R01082, EC 4.2.1.2). Catalysed by fumarate hydratase, class II: fumC (ACPVTF_01475).
(7) (S)-Malate <=> Oxaloacetate. (S)-Malate + NAD+ <=> Oxaloacetate + NADH + H+ (R00342, EC 1.1.1.37). Catalysed by malate dehydrogenase: mdh (ACPVTF_14035).

## Citrate cycle, first carbon oxidation, oxaloacetate => 2-oxoglutarate (module M00010, complete in this genome)
(1) Oxaloacetate + Acetyl-CoA <=> Citrate. Citrate + CoA <=> Acetyl-CoA + H2O + Oxaloacetate (R00351, EC 2.3.3.5). Catalysed by 2-methylcitrate synthase: citZ (ACPVTF_14045).
(2) Citrate <=> Isocitrate. Reaction R01325 then R01900 or R01324.
(3) Isocitrate => 2-Oxoglutarate. Isocitrate + NADP+ <=> Oxalosuccinate + NADPH + H+ (R01899, EC 1.1.1.42). Catalysed by isocitrate dehydrogenase: icd (ACPVTF_14040). Then: Oxalosuccinate <=> 2-Oxoglutarate + CO2 (R00268, EC 1.1.1.42). Catalysed by isocitrate dehydrogenase: icd. Alternatively: Isocitrate + NADP+ <=> 2-Oxoglutarate + CO2 + NADPH + H+ (R00267, EC 1.1.1.42). Catalysed by isocitrate dehydrogenase: icd.

## Further reactions
  Pyruvate + Thiamin diphosphate => 2-(alpha-Hydroxyethyl)thiamine diphosphate. Pyruvate + Thiamin diphosphate <=> 2-(alpha-Hydroxyethyl)thiamine diphosphate + CO2 (R00014, EC 1.2.4.1). Catalysed by pyruvate dehydrogenase E1 component subunit alpha: pdhA (ACPVTF_06025).
  2-(alpha-Hydroxyethyl)thiamine diphosphate + Enzyme N6-(lipoyl)lysine <=> [Dihydrolipoyllysine-residue acetyltransferase] S-acetyldihydrolipoyllysine + Thiamin diphosphate (R03270, EC 1.2.4.1). Catalysed by pyruvate dehydrogenase E1 component subunit alpha: pdhA.
  Pyruvate => Oxaloacetate. ATP + Pyruvate + HCO3- <=> ADP + Orthophosphate + Oxaloacetate (R00344, EC 6.4.1.1). Catalysed by pyruvate carboxylase: pyc (ACPVTF_06135).

## Modules complete in this genome
  Citrate cycle, first carbon oxidation, oxaloacetate => 2-oxoglutarate (M00010)
  Citrate cycle, second carbon oxidation, 2-oxoglutarate => oxaloacetate (M00011)
